One subsystem of EMBL GEMs Effusibacillus pohliae DSM 22757, a genome-scale metabolic model of Effusibacillus pohliae DSM 22757: 102 reactions and 16 genes.
The model file names no subsystems; reactions are grouped by the subsystem or pathway that their identifiers have in BiGG, VMH, KEGG or MetaCyc, so a group may be only a fragment of its pathway.

1. Acyl-(acyl carrier protein):phosphate acyltransferase (C12:0)
   Dodecanoyl-ACP (n-C12:0ACP) + H+ + Phosphate → Acyl carrier protein + Dodecanoly-phosphate (n-C12:0)  (cytosol)
   Genes: WP_018132891.1

2. Acyl-phosphate:glycerol-3-phosphate acyltransferase (C12:0)
   Dodecanoly-phosphate (n-C12:0) + Glycerol 3-phosphate → 1-dodecanoyl-sn-glycerol 3-phosphate + H+ + Phosphate  (cytosol)
   Genes: WP_018133210.1

3. 1-tetradecanoyl-sn-glycerol 3-phosphate O-acyltransferase (n-C12:0), EC 2.3.1.51
   1-dodecanoyl-sn-glycerol 3-phosphate + Dodecanoyl-ACP (n-C12:0ACP) → Acyl carrier protein + 1,2-didodecanoyl-sn-glycerol 3-phosphate  (cytosol)

4. CDP-diacylglycerol synthetase (n-C12:0), EC 2.7.7.41
   CTP + H+ + 1,2-didodecanoyl-sn-glycerol 3-phosphate → CDP-1,2-didodecanoylglycerol + Diphosphate  (cytosol)
   Genes: WP_018132515.1

5. Phosphatidylglycerol synthase (n-C12:0), EC 2.7.8.5
   CDP-1,2-didodecanoylglycerol + Glycerol 3-phosphate → CMP + H+ + Phosphatidylglycerophosphate (didodecanoyl, n-C12:0)  (cytosol)
   Genes: WP_018132939.1

6. Acyl-(acyl carrier protein):phosphate acyltransferase (C14:0)
   H+ + Myristoyl-ACP (n-C14:0ACP) + Phosphate → Acyl carrier protein + Tetradecanoyl-phosphate (n-C14:0)  (cytosol)
   Genes: WP_018132891.1

7. Acyl-phosphate:glycerol-3-phosphate acyltransferase (C14:0)
   Glycerol 3-phosphate + Tetradecanoyl-phosphate (n-C14:0) → 1-tetradecanoyl-sn-glycerol 3-phosphate + H+ + Phosphate  (cytosol)
   Genes: WP_018133210.1

8. 1-tetradecanoyl-sn-glycerol 3-phosphate O-acyltransferase (n-C14:0), EC 2.3.1.51
   1-tetradecanoyl-sn-glycerol 3-phosphate + Myristoyl-ACP (n-C14:0ACP) → Acyl carrier protein + 1,2-ditetradecanoyl-sn-glycerol 3-phosphate  (cytosol)

9. CDP-diacylglycerol synthetase (n-C14:0), EC 2.7.7.41
   CTP + H+ + 1,2-ditetradecanoyl-sn-glycerol 3-phosphate → CDP-1,2-ditetradecanoylglycerol + Diphosphate  (cytosol)
   Genes: WP_018132515.1

10. Phosphatidylglycerol synthase (n-C14:0)
   CDP-1,2-ditetradecanoylglycerol + Glycerol 3-phosphate → CMP + H+ + Phosphatidylglycerophosphate (ditetradecanoyl, n-C14:0)  (cytosol)
   Genes: WP_018132939.1

11. Acyl-(acyl carrier protein):phosphate acyltransferase (C14:1)
   H+ + Phosphate + Cis-tetradec-7-enoyl-[acyl-carrier protein] (n-C14:1) → Acyl carrier protein + Tetradecanoyl-phosphate (n-C14:1)  (cytosol)
   Genes: WP_018132891.1

12. Acylphosphatase (C14:1)
   H2O + Tetradecanoyl-phosphate (n-C14:1) → 2 H+ + Phosphate + Tetradecenoate (n-C14:1)  (cytosol)

13. 2-acyl-glycerophospho-ethanolamine acyltransferase (n-C14:1)
   2-Acyl-sn-glycero-3-phosphoethanolamine (n-C14:1) + ATP + Tetradecenoate (n-C14:1) → AMP + Phosphatidylethanolamine (ditetradec-7-enoyl, n-C14:1) + Diphosphate  (cytosol)
   Genes: WP_083910462.1

14. 2-acyl-glycerophospho-glycerol acyltransferase (n-C14:1)
   2-Acyl-sn-glycero-3-phosphoglycerol (n-C14:1) + ATP + Tetradecenoate (n-C14:1) → AMP + Phosphatidylglycerol (ditetradec-7-enoyl, n-C14:1) + Diphosphate  (cytosol)
   Genes: WP_083910462.1

15. Acyl-(acyl carrier protein):phosphate acyltransferase (C16:0)
   H+ + Palmitoyl-ACP (n-C16:0ACP) + Phosphate → Acyl carrier protein + Hexadecanoyl-phosphate (n-C16:0)  (cytosol)
   Genes: WP_018132891.1

16. Acyl-phosphate:glycerol-3-phosphate acyltransferase (C16:0)
   Glycerol 3-phosphate + Hexadecanoyl-phosphate (n-C16:0) → 1-hexadecanoyl-sn-glycerol 3-phosphate + H+ + Phosphate  (cytosol)
   Genes: WP_018133210.1

17. 1-hexadecanoyl-sn-glycerol 3-phosphate O-acyltransferase (n-C16:0), EC 2.3.1.51
   1-hexadecanoyl-sn-glycerol 3-phosphate + Palmitoyl-ACP (n-C16:0ACP) → Acyl carrier protein + 1,2-dihexadecanoyl-sn-glycerol 3-phosphate  (cytosol)
   Genes: WP_018130763.1

18. CDP-diacylglycerol synthetase (n-C16:0), EC 2.7.7.41
   CTP + H+ + 1,2-dihexadecanoyl-sn-glycerol 3-phosphate → CDP-1,2-dihexadecanoylglycerol + Diphosphate  (cytosol)
   Genes: WP_018132515.1

19. Phosphatidylglycerol synthase (n-C16:0), EC 2.7.8.5
   CDP-1,2-dihexadecanoylglycerol + Glycerol 3-phosphate → CMP + H+ + Phosphatidylglycerophosphate (dihexadecanoyl, n-C16:0)  (cytosol)
   Genes: WP_018132939.1

20. Phosphatidylserine syntase (n-C16:0), EC 2.7.8.8
   CDP-1,2-dihexadecanoylglycerol + L-Serine → CMP + H+ + Phosphatidylserine (dihexadecanoyl, n-C16:0)  (cytosol)

21. Phosphatidylserine decarboxylase (n-C16:0), EC 4.1.1.65
   H+ + Phosphatidylserine (dihexadecanoyl, n-C16:0) → CO2 + Phosphatidylethanolamine (dihexadecanoyl, n-C16:0)  (cytosol)
   Genes: WP_018131789.1

22. Acyl-(acyl carrier protein):phosphate acyltransferase (C16:1)
   H+ + Cis-hexadec-9-enoyl-[acyl-carrier protein] (n-C16:1) + Phosphate → Acyl carrier protein + Hexadecanoyl-phosphate (n-C16:1)  (cytosol)
   Genes: WP_018132891.1

23. Acyl-phosphate:glycerol-3-phosphate acyltransferase (C16:1)
   Glycerol 3-phosphate + Hexadecanoyl-phosphate (n-C16:1) → 1-hexadec-9-enoyl-sn-glycerol 3-phosphate + H+ + Phosphate  (cytosol)
   Genes: WP_018133210.1

24. 1-hexadec-7-enoyl-sn-glycerol 3-phosphate O-acyltransferase (n-C16:1), EC 2.3.1.51
   1-hexadec-9-enoyl-sn-glycerol 3-phosphate + Cis-hexadec-9-enoyl-[acyl-carrier protein] (n-C16:1) → Acyl carrier protein + 1,2-dihexadec-9-enoyl-sn-glycerol 3-phosphate  (cytosol)
   Genes: WP_018130763.1

25. CDP-diacylglycerol synthetase (n-C16:1), EC 2.7.7.41
   CTP + H+ + 1,2-dihexadec-9-enoyl-sn-glycerol 3-phosphate → CDP-1,2-dihexadec-9-enoylglycerol + Diphosphate  (cytosol)
   Genes: WP_018132515.1

26. Phosphatidylglycerol synthase (n-C16:1), EC 2.7.8.5
   CDP-1,2-dihexadec-9-enoylglycerol + Glycerol 3-phosphate → CMP + H+ + Phosphatidylglycerophosphate (dihexadec-9-enoyl, n-C16:1)  (cytosol)
   Genes: WP_018132939.1

27. Acyl-(acyl carrier protein):phosphate acyltransferase (C18:0)
   H+ + Octadecanoyl-ACP (n-C18:0ACP) + Phosphate → Acyl carrier protein + Octadecanoyl-phosphate (n-C18:0)  (cytosol)
   Genes: WP_018132891.1

28. Acyl-phosphate:glycerol-3-phosphate acyltransferase (C18:0)
   Glycerol 3-phosphate + Octadecanoyl-phosphate (n-C18:0) → 1-octadecanoyl-sn-glycerol 3-phosphate + H+ + Phosphate  (cytosol)
   Genes: WP_018133210.1

29. 1-octadecanoyl-sn-glycerol 3-phosphate O-acyltransferase (n-C18:0), EC 2.3.1.51
   1-octadecanoyl-sn-glycerol 3-phosphate + Octadecanoyl-ACP (n-C18:0ACP) → Acyl carrier protein + 1,2-dioctadecanoyl-sn-glycerol 3-phosphate  (cytosol)
   Genes: WP_018130763.1

30. CDP-diacylglycerol synthetase (n-C18:0), EC 2.7.7.41
   CTP + H+ + 1,2-dioctadecanoyl-sn-glycerol 3-phosphate → CDP-1,2-dioctadecanoylglycerol + Diphosphate  (cytosol)
   Genes: WP_018132515.1

31. Phosphatidylglycerol synthase (n-C18:0), EC 2.7.8.5
   CDP-1,2-dioctadecanoylglycerol + Glycerol 3-phosphate → CMP + H+ + Phosphatidylglycerophosphate (dioctadecanoyl, n-C18:0)  (cytosol)
   Genes: WP_018132939.1

32. Phosphatidylserine syntase (n-C18:0), EC 2.7.8.8
   CDP-1,2-dioctadecanoylglycerol + L-Serine → CMP + H+ + Phosphatidylserine (dioctadecanoyl, n-C18:0)  (cytosol)

33. Phosphatidylserine decarboxylase (n-C18:0), EC 4.1.1.65
   H+ + Phosphatidylserine (dioctadecanoyl, n-C18:0) → CO2 + Phosphatidylethanolamine (dioctadecanoyl, n-C18:0)  (cytosol)
   Genes: WP_018131789.1

34. Acyl-(acyl carrier protein):phosphate acyltransferase (C18:1)
   H+ + Cis-octadec-11-enoyl-[acyl-carrier protein] (n-C18:1) + Phosphate → Acyl carrier protein + Octadecanoyl-phosphate (n-C18:1)  (cytosol)
   Genes: WP_018132891.1

35. Acyl-phosphate:glycerol-3-phosphate acyltransferase (C18:1)
   Glycerol 3-phosphate + Octadecanoyl-phosphate (n-C18:1) → 1-octadec-11-enoyl-sn-glycerol 3-phosphate + H+ + Phosphate  (cytosol)
   Genes: WP_018133210.1

36. 1-octadec-7-enoyl-sn-glycerol 3-phosphate O-acyltransferase (n-C18:1), EC 2.3.1.51
   1-octadec-11-enoyl-sn-glycerol 3-phosphate + Cis-octadec-11-enoyl-[acyl-carrier protein] (n-C18:1) → Acyl carrier protein + 1,2-dioctadec-11-enoyl-sn-glycerol 3-phosphate  (cytosol)
   Genes: WP_018130763.1

37. CDP-diacylglycerol synthetase (n-C18:1), EC 2.7.7.41
   CTP + H+ + 1,2-dioctadec-11-enoyl-sn-glycerol 3-phosphate → CDP-1,2-dioctadec-11-enoylglycerol + Diphosphate  (cytosol)
   Genes: WP_018132515.1

38. Phosphatidylglycerol synthase (n-C18:1), EC 2.7.8.5
   CDP-1,2-dioctadec-11-enoylglycerol + Glycerol 3-phosphate → CMP + H+ + Phosphatidylglycerophosphate (dioctadec-11-enoyl, n-C18:1)  (cytosol)
   Genes: WP_018132939.1

39. Phosphatidylserine syntase (n-C18:1), EC 2.7.8.8
   CDP-1,2-dioctadec-11-enoylglycerol + L-Serine → CMP + H+ + Phosphatidylserine (dioctadec-11-enoyl, n-C18:1)  (cytosol)

40. Phosphatidylserine decarboxylase (n-C18:1), EC 4.1.1.65
   H+ + Phosphatidylserine (dioctadec-11-enoyl, n-C18:1) → CO2 + Phosphatidylethanolamine (dioctadec-11-enoyl, n-C18:1)  (cytosol)
   Genes: WP_018131789.1

41. Diacylglycerol kinase (n-C12:0)
   1,2-Diacyl-sn-glycerol (didodecanoyl, n-C12:0) + ATP → ADP + H+ + 1,2-didodecanoyl-sn-glycerol 3-phosphate  (cytosol)
   Genes: WP_018130811.1 or WP_083910525.1

42. Diacylglycerol kinase (n-C14:1)
   1,2-Diacyl-sn-glycerol (ditetradec-7-enoyl, n-C14:1) + ATP → ADP + H+ + 1,2-ditetradec-7-enoyl-sn-glycerol 3-phosphate  (cytosol)
   Genes: WP_018130811.1

43. Diacylglycerol kinase (n-C16:0), EC 2.7.1.107
   1,2-Diacyl-sn-glycerol (dihexadecanoyl, n-C16:0) + ATP → ADP + H+ + 1,2-dihexadecanoyl-sn-glycerol 3-phosphate  (cytosol)
   Genes: WP_018130811.1 or WP_083910525.1

44. Diacylglycerol kinase (n-C16:1)
   1,2-Diacyl-sn-glycerol (dihexadec-9-enoyl, n-C16:1) + ATP → ADP + H+ + 1,2-dihexadec-9-enoyl-sn-glycerol 3-phosphate  (cytosol)
   Genes: WP_018130811.1 or WP_083910525.1

45. Diacylglycerol kinase (n-C18:0)
   1,2-Diacyl-sn-glycerol (dioctadecanoyl, n-C18:0) + ATP → ADP + H+ + 1,2-dioctadecanoyl-sn-glycerol 3-phosphate  (cytosol)
   Genes: WP_018130811.1 or WP_083910525.1

46. Diacylglycerol kinase (n-C18:1)
   1,2-Diacyl-sn-glycerol (dioctadec-11-enoyl, n-C18:1) + ATP → ADP + H+ + 1,2-dioctadec-11-enoyl-sn-glycerol 3-phosphate  (cytosol)
   Genes: WP_018130811.1 or WP_083910525.1

47. Glycerophosphodiester phosphodiesterase (Glycerophosphocholine), EC 3.1.4.46
   Sn-Glycero-3-phosphocholine + H2O → Choline + Glycerol 3-phosphate + H+  (cytosol)
   Genes: WP_018130285.1 or WP_018130390.1 or WP_018132342.1 or WP_026174431.1

48. Glycerol-3-phosphate acyltransferase (C12:0), EC 2.3.1.15
   Dodecanoyl-ACP (n-C12:0ACP) + Glycerol 3-phosphate → 1-dodecanoyl-sn-glycerol 3-phosphate + Acyl carrier protein  (cytosol)
   Genes: WP_018132891.1

49. Glycerol-3-phosphate acyltransferase (C14:0), EC 2.3.1.15
   Glycerol 3-phosphate + Myristoyl-ACP (n-C14:0ACP) → 1-tetradecanoyl-sn-glycerol 3-phosphate + Acyl carrier protein  (cytosol)
   Genes: WP_018132891.1

50. Glycerol-3-phosphate acyltransferase (C16:0), EC 2.3.1.15
   Glycerol 3-phosphate + Palmitoyl-ACP (n-C16:0ACP) → 1-hexadecanoyl-sn-glycerol 3-phosphate + Acyl carrier protein  (cytosol)
   Genes: WP_018132891.1

51. Glycerol-3-phosphate acyltransferase (C16:1), EC 2.3.1.15
   Glycerol 3-phosphate + Cis-hexadec-9-enoyl-[acyl-carrier protein] (n-C16:1) → 1-hexadec-9-enoyl-sn-glycerol 3-phosphate + Acyl carrier protein  (cytosol)
   Genes: WP_018132891.1

52. Glycerol-3-phosphate acyltransferase (C18:0), EC 2.3.1.15
   Glycerol 3-phosphate + Octadecanoyl-ACP (n-C18:0ACP) → 1-octadecanoyl-sn-glycerol 3-phosphate + Acyl carrier protein  (cytosol)
   Genes: WP_018132891.1

53. Glycerol-3-phosphate acyltransferase (C18:1), EC 2.3.1.15
   Glycerol 3-phosphate + Cis-octadec-11-enoyl-[acyl-carrier protein] (n-C18:1) → 1-octadec-11-enoyl-sn-glycerol 3-phosphate + Acyl carrier protein  (cytosol)
   Genes: WP_018132891.1

54. Glycerol-3-phosphate dehydrogenase (NAD), EC 1.1.1.94
   Glycerol 3-phosphate + NAD+ ⇌ Dihydroxyacetone phosphate + H+ + NADH  (cytosol)
   Genes: WP_018133211.1

55. Glycerol 3 phosphate dehydrogenase  menaquinone 7
   Glycerol 3-phosphate + Menaquinone 7 → Dihydroxyacetone phosphate + Menaquinol 7  (cytosol)
   Genes: WP_018133537.1

56. Lysophospholipase L2 (2-acylglycerophosphoethanolamine, n-C16:0), EC 3.1.1.5
   2-Acyl-sn-glycero-3-phosphoethanolamine (n-C16:0) + H2O → Sn-Glycero-3-phosphoethanolamine + H+ + Hexadecanoate (n-C16:0)  (cytosol)
   Genes: WP_083910498.1

57. Glycerophosphodiester phosphodiesterase (Glycerophosphoethanolamine), EC 3.1.4.46
   Sn-Glycero-3-phosphoethanolamine + H2O → Ethanolamine + Glycerol 3-phosphate + H+  (cytosol)
   Genes: WP_018130285.1 or WP_018130390.1 or WP_018132342.1 or WP_026174431.1

58. 2-acyl-glycerophospho-glycerol acyltransferase (n-C16:0)
   2-Acyl-sn-glycero-3-phosphoglycerol (n-C16:0) + ATP + Hexadecanoate (n-C16:0) → AMP + Phosphatidylglycerol (dihexadecanoyl, n-C16:0) + Diphosphate  (cytosol)
   Genes: WP_083910462.1

59. Lysophospholipase L2 (2-acylglycerophosphoethanolamine, n-C18:0), EC 3.1.1.5
   2-Acyl-sn-glycero-3-phosphoethanolamine (n-C18:0) + H2O → Sn-Glycero-3-phosphoethanolamine + H+ + Octadecanoate (n-C18:0)  (cytosol)
   Genes: WP_083910498.1

60. 2-acyl-glycerophospho-ethanolamine acyltransferase (n-C18:0), EC 2.3.1.40
   2-Acyl-sn-glycero-3-phosphoethanolamine (n-C18:0) + ATP + Octadecanoate (n-C18:0) → AMP + Phosphatidylethanolamine (dioctadecanoyl, n-C18:0) + Diphosphate  (cytosol)
   Genes: WP_083910462.1

61. 2-acyl-glycerophospho-glycerol acyltransferase (n-C18:0)
   2-Acyl-sn-glycero-3-phosphoglycerol (n-C18:0) + ATP + Octadecanoate (n-C18:0) → AMP + Phosphatidylglycerol (dioctadecanoyl, n-C18:0) + Diphosphate  (cytosol)
   Genes: WP_083910462.1

62. Lysophospholipase L2 (2-acylglycerophosphoethanolamine, n-C18:1)
   2-Acyl-sn-glycero-3-phosphoethanolamine (n-C18:1) + H2O → Sn-Glycero-3-phosphoethanolamine + H+ + Octadecenoate (n-C18:1)  (cytosol)

63. 2-acyl-glycerophospho-glycerol acyltransferase (n-C18:1)
   2-Acyl-sn-glycero-3-phosphoglycerol (n-C18:1) + ATP + Octadecenoate (n-C18:1) → AMP + Phosphatidylglycerol (dioctadec-11-enoyl, n-C18:1) + Diphosphate  (cytosol)
   Genes: WP_083910462.1

64. Lysophospholipase L2 (2-acylglycerophosphoglycerol, n-C12:0)
   2-Acyl-sn-glycero-3-phosphoglycerol (n-C12:0) + H2O → Dodecanoate (n-C12:0) + Glycerophosphoglycerol + H+  (cytosol)

65. 2-acyl-glycerophospho-ethanolamine acyltransferase (n-C12:0)
   2-Acyl-sn-glycero-3-phosphoethanolamine (n-C12:0) + ATP + Dodecanoate (n-C12:0) → AMP + Phosphatidylethanolamine (didodecanoyl, n-C12:0) + Diphosphate  (cytosol)
   Genes: WP_083910462.1

66. 2-acyl-glycerophospho-glycerol acyltransferase (n-C12:0)
   2-Acyl-sn-glycero-3-phosphoglycerol (n-C12:0) + ATP + Dodecanoate (n-C12:0) → AMP + Phosphatidylglycerol (didodecanoyl, n-C12:0) + Diphosphate  (cytosol)
   Genes: WP_083910462.1

67. Glycerophosphodiester phosphodiesterase (Glycerophosphoglycerol), EC 3.1.4.46
   Glycerophosphoglycerol + H2O → Glycerol + Glycerol 3-phosphate + H+  (cytosol)
   Genes: WP_018130285.1 or WP_018130390.1 or WP_018132342.1 or WP_026174431.1

68. Lysophospholipase L2 (2-acylglycerophosphoglycerol, n-C14:0)
   2-Acyl-sn-glycero-3-phosphoglycerol (n-C14:0) + H2O → Glycerophosphoglycerol + H+ + Tetradecanoate (n-C14:0)  (cytosol)

69. 2-acyl-glycerophospho-ethanolamine acyltransferase (n-C14:0)
   2-Acyl-sn-glycero-3-phosphoethanolamine (n-C14:0) + ATP + Tetradecanoate (n-C14:0) → AMP + Phosphatidylethanolamine (ditetradecanoyl, n-C14:0) + Diphosphate  (cytosol)
   Genes: WP_083910462.1

70. 2-acyl-glycerophospho-glycerol acyltransferase (n-C14:0)
   2-Acyl-sn-glycero-3-phosphoglycerol (n-C14:0) + ATP + Tetradecanoate (n-C14:0) → AMP + Phosphatidylglycerol (ditetradecanoyl, n-C14:0) + Diphosphate  (cytosol)
   Genes: WP_083910462.1

71. Lysophospholipase L2 (2-acylglycerophosphoglycerol, n-C16:0)
   2-Acyl-sn-glycero-3-phosphoglycerol (n-C16:0) + H2O → Glycerophosphoglycerol + H+ + Hexadecanoate (n-C16:0)  (cytosol)

72. Lysophospholipase L2 (2-acylglycerophosphoglycerol, n-C16:1)
   2-Acyl-sn-glycero-3-phosphoglycerol (n-C16:1) + H2O → Glycerophosphoglycerol + H+ + Hexadecenoate (n-C16:1)  (cytosol)

73. 2-acyl-glycerophospho-ethanolamine acyltransferase (n-C16:1)
   2-Acyl-sn-glycero-3-phosphoethanolamine (n-C16:1) + ATP + Hexadecenoate (n-C16:1) → AMP + Phosphatidylethanolamine (dihexadec-9enoyl, n-C16:1) + Diphosphate  (cytosol)
   Genes: WP_083910462.1

74. 2-acyl-glycerophospho-glycerol acyltransferase (n-C16:1)
   2-Acyl-sn-glycero-3-phosphoglycerol (n-C16:1) + ATP + Hexadecenoate (n-C16:1) → AMP + Phosphatidylglycerol (dihexadec-9-enoyl, n-C16:1) + Diphosphate  (cytosol)
   Genes: WP_083910462.1

75. Lysophospholipase L2 (2-acylglycerophosphoglycerol, n-C18:0)
   2-Acyl-sn-glycero-3-phosphoglycerol (n-C18:0) + H2O → Glycerophosphoglycerol + H+ + Octadecanoate (n-C18:0)  (cytosol)

76. Lysophospholipase L2 (2-acylglycerophosphoglycerol, n-C18:1)
   2-Acyl-sn-glycero-3-phosphoglycerol (n-C18:1) + H2O → Glycerophosphoglycerol + H+ + Octadecenoate (n-C18:1)  (cytosol)

77. Phosphatidate phosphatase (periplasmic, n-C12:0)
   H2O + 1,2-didodecanoyl-sn-glycerol 3-phosphate → 1,2-Diacyl-sn-glycerol (didodecanoyl, n-C12:0) + Phosphate  (periplasm)

78. Phosphatidate phosphatase (periplasmic, n-C14:1)
   H2O + 1,2-ditetradec-7-enoyl-sn-glycerol 3-phosphate → 1,2-Diacyl-sn-glycerol (ditetradec-7-enoyl, n-C14:1) + Phosphate  (periplasm)

79. Phosphatidate phosphatase (periplasmic, n-C16:0), EC 3.1.3.4
   H2O + 1,2-dihexadecanoyl-sn-glycerol 3-phosphate → 1,2-Diacyl-sn-glycerol (dihexadecanoyl, n-C16:0) + Phosphate  (periplasm)

80. Phosphatidate phosphatase (periplasmic, n-C16:1)
   H2O + 1,2-dihexadec-9-enoyl-sn-glycerol 3-phosphate → 1,2-Diacyl-sn-glycerol (dihexadec-9-enoyl, n-C16:1) + Phosphate  (periplasm)

81. Phosphatidate phosphatase (periplasmic, n-C18:0)
   H2O + 1,2-dioctadecanoyl-sn-glycerol 3-phosphate → 1,2-Diacyl-sn-glycerol (dioctadecanoyl, n-C18:0) + Phosphate  (periplasm)

82. Phosphatidate phosphatase (periplasmic, n-C18:1)
   H2O + 1,2-dioctadec-11-enoyl-sn-glycerol 3-phosphate → 1,2-Diacyl-sn-glycerol (dioctadec-11-enoyl, n-C18:1) + Phosphate  (periplasm)

83. Phosphatidylglycerol phosphate phosphatase (periplasm, n-C14:0), EC 3.1.3.27
   H2O + Phosphatidylglycerophosphate (didodecanoyl, n-C12:0) → Phosphatidylglycerol (didodecanoyl, n-C12:0) + Phosphate  (periplasm)

84. Phospholipase A1 (phosphatidylglycerol, n-C12:0) (periplasm)
   H2O + Phosphatidylglycerol (didodecanoyl, n-C12:0) → 2-Acyl-sn-glycero-3-phosphoglycerol (n-C12:0) + Dodecanoate (n-C12:0) + H+  (periplasm)

85. Phosphatidylglycerol phosphate phosphatase (periplasm, n-C14:0)
   H2O + Phosphatidylglycerophosphate (ditetradecanoyl, n-C14:0) → Phosphatidylglycerol (ditetradecanoyl, n-C14:0) + Phosphate  (periplasm)

86. Phospholipase A1 (phosphatidylglycerol, n-C14:0) (periplasm)
   H2O + Phosphatidylglycerol (ditetradecanoyl, n-C14:0) → 2-Acyl-sn-glycero-3-phosphoglycerol (n-C14:0) + H+ + Tetradecanoate (n-C14:0)  (periplasm)

87. Phosphatidylglycerol phosphate phosphatase (periplasm, n-C16:0), EC 3.1.3.27
   H2O + Phosphatidylglycerophosphate (dihexadecanoyl, n-C16:0) → Phosphatidylglycerol (dihexadecanoyl, n-C16:0) + Phosphate  (periplasm)

88. Phospholipase A1 (phosphatidylglycerol, n-C16:0) (periplasm)
   H2O + Phosphatidylglycerol (dihexadecanoyl, n-C16:0) → 2-Acyl-sn-glycero-3-phosphoglycerol (n-C16:0) + H+ + Hexadecanoate (n-C16:0)  (periplasm)

89. Phosphatidylglycerol phosphate phosphatase (periplasm, n-C16:1), EC 3.1.3.27
   H2O + Phosphatidylglycerophosphate (dihexadec-9-enoyl, n-C16:1) → Phosphatidylglycerol (dihexadec-9-enoyl, n-C16:1) + Phosphate  (periplasm)

90. Phospholipase A1 (phosphatidylglycerol, n-C16:1) (periplasm)
   H2O + Phosphatidylglycerol (dihexadec-9-enoyl, n-C16:1) → 2-Acyl-sn-glycero-3-phosphoglycerol (n-C16:1) + H+ + Hexadecenoate (n-C16:1)  (periplasm)

91. Phosphatidylglycerol phosphate phosphatase (periplasm, n-C18:0), EC 3.1.3.27
   H2O + Phosphatidylglycerophosphate (dioctadecanoyl, n-C18:0) → Phosphatidylglycerol (dioctadecanoyl, n-C18:0) + Phosphate  (periplasm)

92. Phospholipase A1 (phosphatidylglycerol, n-C18:0) (periplasm)
   H2O + Phosphatidylglycerol (dioctadecanoyl, n-C18:0) → 2-Acyl-sn-glycero-3-phosphoglycerol (n-C18:0) + H+ + Octadecanoate (n-C18:0)  (periplasm)

93. Phosphatidylglycerol phosphate phosphatase (periplasm, n-C18:1), EC 3.1.3.27
   H2O + Phosphatidylglycerophosphate (dioctadec-11-enoyl, n-C18:1) → Phosphatidylglycerol (dioctadec-11-enoyl, n-C18:1) + Phosphate  (periplasm)

94. Phospholipase A1 (phosphatidylglycerol, n-C18:1) (periplasm)
   H2O + Phosphatidylglycerol (dioctadec-11-enoyl, n-C18:1) → 2-Acyl-sn-glycero-3-phosphoglycerol (n-C18:1) + H+ + Octadecenoate (n-C18:1)  (periplasm)

95. Phospholipase A1 (phosphatidylethanolamine, n-C12:0) (periplasm)
   H2O + Phosphatidylethanolamine (didodecanoyl, n-C12:0) → 2-Acyl-sn-glycero-3-phosphoethanolamine (n-C12:0) + Dodecanoate (n-C12:0) + H+  (periplasm)

96. Phospholipase A1 (phosphatidylethanolamine, n-C14:0) (periplasm)
   H2O + Phosphatidylethanolamine (ditetradecanoyl, n-C14:0) → 2-Acyl-sn-glycero-3-phosphoethanolamine (n-C14:0) + H+ + Tetradecanoate (n-C14:0)  (periplasm)

97. Phospholipase A1 (phosphatidylethanolamine, n-C14:1) (periplasm)
   H2O + Phosphatidylethanolamine (ditetradec-7-enoyl, n-C14:1) → 2-Acyl-sn-glycero-3-phosphoethanolamine (n-C14:1) + H+ + Tetradecenoate (n-C14:1)  (periplasm)

98. Phospholipase A1 (phosphatidylethanolamine, n-C16:0) (periplasm), EC 3.1.1.32
   H2O + Phosphatidylethanolamine (dihexadecanoyl, n-C16:0) → 2-Acyl-sn-glycero-3-phosphoethanolamine (n-C16:0) + H+ + Hexadecanoate (n-C16:0)  (periplasm)

99. Phospholipase A1 (phosphatidylethanolamine, n-C16:1) (periplasm)
   H2O + Phosphatidylethanolamine (dihexadec-9enoyl, n-C16:1) → 2-Acyl-sn-glycero-3-phosphoethanolamine (n-C16:1) + H+ + Hexadecenoate (n-C16:1)  (periplasm)

100. Phospholipase A1 (phosphatidylethanolamine, n-C18:0) (periplasm), EC 3.1.1.32
   H2O + Phosphatidylethanolamine (dioctadecanoyl, n-C18:0) → 2-Acyl-sn-glycero-3-phosphoethanolamine (n-C18:0) + H+ + Octadecanoate (n-C18:0)  (periplasm)

101. Phospholipase A1 (phosphatidylethanolamine, n-C18:1) (periplasm)
   H2O + Phosphatidylethanolamine (dioctadec-11-enoyl, n-C18:1) → 2-Acyl-sn-glycero-3-phosphoethanolamine (n-C18:1) + H+ + Octadecenoate (n-C18:1)  (periplasm)

102. Phospholipase A1 (phosphatidylglycerol, n-C14:1) (periplasm)
   H2O + Phosphatidylglycerol (ditetradec-7-enoyl, n-C14:1) → 2-Acyl-sn-glycero-3-phosphoglycerol (n-C14:1) + H+ + Tetradecenoate (n-C14:1)  (periplasm)

Genes: WP_083910462.1, WP_018132891.1, WP_018130763.1, WP_018133210.1, WP_018130811.1, WP_083910525.1, WP_018132515.1, WP_018133211.1, WP_018133537.1, WP_018130285.1, WP_018130390.1, WP_018132342.1, WP_026174431.1, WP_083910498.1, WP_018132939.1, WP_018131789.1

Subsystem: Glycerophospholipid metabolism